Polyketide sugar unit biosynthesis - Rhodoferax aquaticus
KEGG pathway rhg00523
Organism: Rhodoferax aquaticus (Prokaryotes > Bacteria > Betaproteobacteria > Rhodoferax)
Projected from a reference pathway through KEGG orthologs, so not all of it need apply to this organism.
Class: Metabolism > Metabolism of terpenoids and polyketides

[dTDP-L-Rha biosynthesis, Glc-1P => dTDP-L-Rha (module M00793, complete in this genome)]
1. D-Glucose 1-phosphate => dTDP-glucose. dTTP + D-Glucose 1-phosphate <=> Diphosphate + dTDP-glucose (R02328, EC 2.7.7.24). Catalysed by glucose-1-phosphate thymidylyltransferase: rfbA (EXZ61_02900), rfbA (EXZ61_10490).
2. dTDP-glucose => dTDP-4-oxo-6-deoxy-D-glucose. dTDP-glucose <=> dTDP-4-oxo-6-deoxy-D-glucose + H2O (R06513, EC 4.2.1.46). Catalysed by dTDP-glucose 4,6-dehydratase: rfbB (EXZ61_02910), rfbB (EXZ61_10480).
3. dTDP-4-oxo-6-deoxy-D-glucose <=> dTDP-4-dehydro-beta-L-rhamnose (R06514, EC 5.1.3.13). Catalysed by dTDP-4-dehydrorhamnose 3,5-epimerase: rfbC (EXZ61_02895), rfbC (EXZ61_10495).
4. dTDP-4-dehydro-beta-L-rhamnose => dTDP-L-rhamnose. dTDP-L-rhamnose + NADP+ <=> dTDP-4-dehydro-beta-L-rhamnose + NADPH + H+ (R02777, EC 1.1.1.133). Catalysed by dTDP-4-dehydrorhamnose reductase: EXZ61_02905, EXZ61_10485, EXZ61_14180.

[Compounds on the reference map, across all species]
D-Glucose 1-phosphate; dTDP-4-dehydro-beta-L-rhamnose; dTDP-glucose; dTDP-6-deoxy-beta-L-talose; dTDP-L-rhamnose; dTDP-4-amino-4,6-dideoxy-D-glucose; dTDP-D-glucuronate; dTDP-3,4-dioxo-2,6-dideoxy-D-glucose; dTDP-D-fucose; dTDP-4-dimethylamino-4,6-dideoxy-5-C-methyl-D-allose; dTDP-4-oxo-5-C-methyl-L-rhamnose; dTDP-4-amino-4,6-dideoxy-5-C-methyl-D-allose; dTDP-4-oxo-6-deoxy-D-glucose; dTDP-3-oxo-6-deoxy-D-glucose; dTDP-3-oxo-4,6-dideoxy-D-glucose; dTDP-3-amino-3,4,6-trideoxy-D-glucose; dTDP-D-desosamine; dTDP-6-deoxy-D-allose; dTDP-3-methyl-4-oxo-2,6-dideoxy-L-allose; dTDP-L-mycarose; Maltol; dTDP-L-megosamine; dTDP-L-olivose; dTDP-L-oleandrose; dTDP-4-oxo-2,6-dideoxy-D-glucose; dTDP-3-amino-3,6-dideoxy-D-glucose; dTDP-4-oxo-6-deoxy-D-allose; dTDP-4-oxo-2,6-dideoxy-L-mannose; dTDP-4-oxo-2,6-dideoxy-D-allose; dTDP-D-mycaminose; dTDP-3-amino-2,3,6-trideoxy-4-keto-D-glucose; dTDP-5-dimethyl-L-lyxose; dTDP-3-oxo-2,6-dideoxy-D-glucose; dTDP-2,6-dideoxy-D-kanosamine; dTDP-D-angolosamine; dTDP-4-oxo-2,3,6-trideoxy-D-glucose; dTDP-4-amino-2,3,4,6-tetradeoxy-D-glucose; dTDP-D-forosamine; dTDP-3-methyl-4-oxo-2,6-dideoxy-D-glucose; dTDP-3-amino-3,6-dideoxy-alpha-D-galactopyranose; dTDP-3-dimethylamino-3,6-dideoxy-alpha-D-galactopyranose; dTDP-3-dehydro-6-deoxy-alpha-D-galactopyranose; dTDP-3-acetamido-3,6-dideoxy-alpha-D-galactopyranose; dTDP-alpha-D-fucofuranose; dTDP-3-O-methyl-4-oxo-2,6-dideoxy-L-mannose; dTDP-3-N,N-dimethylamino-2,3,6-trideoxy-4-keto-D-glucose; dTDP-3-N,N-dimethylamino-4-oxo-2,3,6-trideoxy-L-allose; dTDP-4-hydroxyamino-4,6-dideoxy-alpha-D-glucose; dTDP-4-deoxy-4-thio-alpha-D-digitoxose; dTDP-3-O-methyl-beta-L-rhamnose; dTDP-4-oxo-alpha-D-xylose; dTDP-4-oxo-2-deoxy-alpha-D-pentos-2-ene; dTDP-4-oxo-2-deoxy-beta-L-xylose; dTDP-4-amino-2,4-dideoxy-beta-L-xylose; dTDP-4-methylamino-2,4-dideoxy-beta-L-xylose; dTDP-4-ethylamino-3-O-methyl-2,4-dideoxy-L-threo-pentopyranose; dTDP-3-methyl-4-oxo-alpha-D-ribopyranose; dTDP-madurosamine

[Modules complete in this genome]
* dTDP-L-Rha biosynthesis, Glc-1P => dTDP-L-Rha (M00793)

[Related pathways]
* Novobiocin biosynthesis; Amino sugar and nucleotide sugar metabolism; Streptomycin biosynthesis
